# DNA damage response > nucleotide excision repair (NER) > global genome nucleotide excision repair (GG-NER) > multifunctional centrin (CEN1/2)

Organism: Triticum dicoccoides
Source: MapMan bin assignment (PLAZA 5.0)

Genes assigned to this bin (3):
- LOC119336170 (probable calcium-binding protein CML8)
- LOC119353777 (probable calcium-binding protein CML13)
- LOC119362960 (probable calcium-binding protein CML13)

Identifier: 14.6.1.1
Parent bin: DNA damage response > nucleotide excision repair (NER) > global genome nucleotide excision repair (GG-NER)
